A KEGG organism pathway
Organism: Barnesiella viscericola (Prokaryotes > Bacteria > Bacteroidota > Barnesiella)
Derived from the reference map by orthology, which does not show that the pathway is active here.
Only part of this genome's gene assignments is listed here.

[Reactions]
  alpha-D-Ribose 1,2-cyclic phosphate 5-phosphate => D-Ribose 1,5-bisphosphate. alpha-D-Ribose 1,2-cyclic phosphate 5-phosphate + H2O <=> D-Ribose 1,5-bisphosphate (R10205, EC 3.1.4.55). Catalysed by phosphoribosyl 1,2-cyclic phosphate phosphodiesterase: BARVI_01460.

Name of this pathway: Phosphonate and phosphinate metabolism - Barnesiella viscericola
KEGG pathway bvs00440
Class: Metabolism > Metabolism of other amino acids
